Organism: Azorhizobium caulinodans ORS 571, genome GCF_000010525.1 (Alphaproteobacteria); 4 of 4 orthologous groups of one pathway present.

- ProB, Glutamate 5-kinase (COG0263; EC 2.7.2.11): AZC_RS21225 (WP_173362983.1, 376 aa)
- ProA, Gamma-glutamyl phosphate reductase (COG0014; EC 1.2.1.41): AZC_RS21220 (WP_043880593.1, 437 aa)
- ProC, Pyrroline-5-carboxylate reductase (COG0345; EC 1.5.1.2): AZC_RS20415 (WP_012172499.1, 278 aa)
- OCDMu, Ornithine cyclodeaminase (COG2423; EC 4.3.1.12): AZC_RS10420 (WP_043879196.1, 312 aa)

Pathway or system: Proline biosynthesis.
